(R)-pantothenate biosynthesis in Geodermatophilus africanus

Class: Cofactor biosynthesis. Proteins placed by automatic annotation (unreviewed entries).

Sub-pathway: (R)-pantoate from 3-methyl-2-oxobutanoate
Step 1 of 2: 3-methyl-2-oxobutanoate hydroxymethyltransferase (EC 2.1.2.11). Genes: panB (SAMN05660209_02113, A0A1H3HHR8)
  (6R)-5,10-methylene-5,6,7,8-tetrahydrofolate + 3-methyl-2-oxobutanoate + H2O = 2-dehydropantoate + (6S)-5,6,7,8-tetrahydrofolate [RHEA:11824]
Step 2 of 2: 2-dehydropantoate 2-reductase (EC 1.1.1.169). Genes: SAMN05660209_00599 (A0A1H3CGE6)
  (R)-pantoate + NADP(+) = 2-dehydropantoate + NADPH + H(+) [RHEA:16233]

Sub-pathway: beta-alanine from L-aspartate
Step 1 of 1: aspartate 1-decarboxylase (EC 4.1.1.11). Genes: panD (SAMN05660209_01857, A0A1H3GIF9)
  L-aspartate + H(+) = beta-alanine + CO2 [RHEA:19497]

Sub-pathway: (R)-pantothenate from (R)-pantoate and beta-alanine
Step 1 of 1: pantoate--beta-alanine ligase (AMP-forming) (EC 6.3.2.1). Genes: panC (SAMN05660209_01858, A0A1H3GG86)
  (R)-pantoate + beta-alanine + ATP = (R)-pantothenate + AMP + diphosphate + H(+) [RHEA:10912]
